Organism: Tepidibacter formicigenes DSM 15518. Proteins placed by automatic annotation (unreviewed entries).

Sub-pathway: L-threonine from L-aspartate
Step 1 of 5: aspartate kinase (EC 2.7.2.4). Genes: SAMN02744037_00017 (A0A1M6J832), SAMN02744037_00084 (A0A1M6JDJ2)
  L-aspartate + ATP = 4-phospho-L-aspartate + ADP [RHEA:23776]
Step 2 of 5: aspartate-semialdehyde dehydrogenase (EC 1.2.1.11). Genes: asd (SAMN02744037_00985, A0A1M6MLE9)
  L-aspartate 4-semialdehyde + phosphate + NADP(+) = 4-phospho-L-aspartate + NADPH + H(+) [RHEA:24284]
Step 3 of 5: homoserine dehydrogenase (EC 1.1.1.3). Genes: SAMN02744037_01766 (A0A1M6Q8E8)
  L-homoserine + NADP(+) = L-aspartate 4-semialdehyde + NADPH + H(+) [RHEA:15761]
Step 4 of 5: homoserine kinase (EC 2.7.1.39). Genes: thrB (SAMN02744037_01764, A0A1M6Q7U7)
  L-homoserine + ATP = O-phospho-L-homoserine + ADP + H(+) [RHEA:13985]
Step 5 of 5: threonine synthase (EC 4.2.3.1). Genes: SAMN02744037_01765 (A0A1M6Q888)
  O-phospho-L-homoserine + H2O = L-threonine + phosphate [RHEA:10840]

Pathway: L-threonine biosynthesis (amino-acid biosynthesis) in Tepidibacter formicigenes DSM 15518.
